Protoporphyrin-IX biosynthesis in Phycomyces blakesleeanus NRRL 1555(-)

Class: Porphyrin-containing compound metabolism. Proteins placed by automatic annotation (unreviewed entries).

Sub-pathway: 5-aminolevulinate from glycine
Step 1 of 1: 5-aminolevulinate synthase (EC 2.3.1.37). Genes: PHYBLDRAFT_78290 (A0A163D960)
  succinyl-CoA + glycine + H(+) = 5-aminolevulinate + CO2 + CoA [RHEA:12921]

Sub-pathway: coproporphyrinogen-III from 5-aminolevulinate
Step 1 of 4: porphobilinogen synthase (EC 4.2.1.24). Genes: PHYBLDRAFT_33754 (A0A167L8C5)
  2 5-aminolevulinate = porphobilinogen + 2 H2O + H(+) [RHEA:24064]
Step 4 of 4: uroporphyrinogen decarboxylase (EC 4.1.1.37). Genes: PHYBLDRAFT_31818 (A0A167L1T1)
  uroporphyrinogen III + 4 H(+) = coproporphyrinogen III + 4 CO2 [RHEA:19865]
  uroporphyrinogen I + 4 H(+) = coproporphyrinogen I + 4 CO2 [RHEA:31239]

Sub-pathway: protoporphyrin-IX from protoporphyrinogen-IX
Step 1 of 1: protoporphyrinogen oxidase (EC 1.3.3.4). Genes: PHYBLDRAFT_181065 (A0A162UGU9), PHYBLDRAFT_142459 (A0A163E6B7)
  protoporphyrinogen IX + 3 O2 = protoporphyrin IX + 3 H2O2 [RHEA:25576]

Not placed at a step:
Other members. Genes: PHYBLDRAFT_38811 (A0A162PHQ6), PHYBLDRAFT_137228 (A0A162TFI0), PHYBLDRAFT_19005 (A0A162ULR7), PHYBLDRAFT_41540 (A0A162ZYD6), PHYBLDRAFT_153443 (A0A163CTR4), PHYBLDRAFT_64848 (A0A167MTC6)
